EMBL GEMs Paracoccus aminophilus JCM 7686: Fatty acid synthesis
Organism: Paracoccus aminophilus JCM 7686
4 reactions and 2 genes.
The model file names no subsystems; reactions are grouped by the subsystem or pathway that their identifiers have in BiGG, VMH, KEGG or MetaCyc, so a group may be only a fragment of its pathway.

1. Fatty acid biosynthesis (n-C20:0)
   3 H+ + Malonyl-[acyl-carrier protein] + 2 NADPH + Octadecanoyl-ACP (n-C18:0ACP) => Acyl carrier protein + CO2 + H2O + 2 NADP+ + Eicosanoyl-ACP (n-C20:0)  (cytosol)

2. B-ketoacyl synthetase (octadecanoate), EC 2.3.1.41
   Acetyl-CoA + 23 H+ + 8 Malonyl-CoA + 16 NADPH => 8 CO2 + 9 CoA + 7 H2O + 16 NADP+ + Octadecanoate (n-C18:0)  (cytosol)
   Genes: WP_020950842.1 and WP_020952499.1

3. B-ketoacyl synthetase (n-C18:1)
   Acetyl-CoA + 22 H+ + 8 Malonyl-CoA + 15 NADPH => 8 CO2 + 9 CoA + 7 H2O + 15 NADP+ + Octadecenoate (n-C18:1)  (cytosol)
   Genes: WP_020950842.1 and WP_020952499.1

4. B-ketoacyl synthetase (n-C16:1)
   Acetyl-CoA + 19 H+ + 7 Malonyl-CoA + 13 NADPH => 7 CO2 + 8 CoA + 6 H2O + Hexadecenoate (n-C16:1) + 13 NADP+  (cytosol)
   Genes: WP_020950842.1 and WP_020952499.1